A KEGG organism pathway
Organism: Alicyclobacillus sp. SO9 (Prokaryotes > Bacteria > Bacilli > Alicyclobacillus)
The steps and any description are KEGG's general ones. This genome's genes are matched to them by orthology.
Only part of this genome's gene assignments is listed here.

Interactions and regulation (reference wiring, genes placed by orthology)
* Cobamide coenzyme binds meaB.

Genes
* metH (GI364_11750): 5-methyltetrahydrofolate--homocysteine methyltransferase [K00548; EC 2.1.1.13]
* meaB (GI364_23770): GTPase [K07588; EC 3.6.5.-]

This pathway is Cobalamin transport and metabolism - Alicyclobacillus sp. SO9.
KEGG pathway alic04980
Class: Organismal Systems > Digestive system
